One subsystem of EMBL GEMs Caldicellulosiruptor bescii DSM 6725, a genome-scale metabolic model of Caldicellulosiruptor bescii DSM 6725: 7 reactions and 6 genes.
The model file names no subsystems; reactions are grouped by the subsystem or pathway that their identifiers have in BiGG, VMH, KEGG or MetaCyc, so a group may be only a fragment of its pathway.

- CoA + S Succinyldihydrolipoamide -> Succinyl-CoA + Dihydrolipoamide in the cytosol. Oxoglutarate dehydrogenase (dihydrolipoamide S-succinyltransferase) (EC 2.3.1.61), no gene assigned.
- Fumarate + H2O <-> L-Malate in the cytosol. Fumarase (EC 4.2.1.2), encoded by ATHE_RS02520 and ATHE_RS13870.
- L-Malate + NAD+ <-> H+ + NADH + Oxaloacetate in the cytosol. Malate dehydrogenase (EC 1.1.1.37), encoded by ATHE_RS09620 or WP_041726941.1.
- Acetyl-CoA + H2O + Oxaloacetate -> Citrate + CoA + H+ in the cytosol. Citrate synthase (EC 2.3.3.3), encoded by ATHE_RS02560.
- Citrate <-> Isocitrate in the cytosol. Aconitase (EC 4.2.1.3), encoded by ATHE_RS02590.
- Cis-Aconitate + H2O <-> Isocitrate in the cytosol. Aconitase (half-reaction B, Isocitrate hydro-lyase) (EC 4.2.1.3), encoded by ATHE_RS02590.
- Citrate <-> Cis-Aconitate + H2O in the cytosol. Aconitase (half-reaction A, Citrate hydro-lyase) (EC 4.2.1.3), encoded by ATHE_RS02590.

Subsystem: Citric Acid Cycle